MapMan bin: Cell cycle organisation > mitosis and meiosis > sister chromatid separation > cohesin loading > SCC2-SCC4 adherin complex > adherin (SCC2)
Species: Tripterygium wilfordii
Database: MapMan bin assignment (PLAZA 5.0)
Identifier: 13.3.4.2.1.1
Parent bin: Cell cycle organisation > mitosis and meiosis > sister chromatid separation > cohesin loading > SCC2-SCC4 adherin complex

Genes assigned to this bin (1):
- TWI60G0125
